Organism: Oryza sativa Japonica Group
Source: MapMan bin assignment (MapMan store resource 541)

Initiation complex (8):
- LOC9272454 (autophagy-related protein 13b)
- LOC9271984 (autophagy-related protein 13a)
- LOC4328503 (autophagy-related protein 11)
- LOC4352156 (autophagy-related protein 101)
- LOC9268534 (serine/threonine-protein kinase ATG1c)
- LOC4331441 (serine/threonine-protein kinase ATG1a)
- LOC4337473 (serine/threonine-protein kinase ATG1t)
- LOC4336527 (autophagy-related protein 13a)

Nucleation complexes (12):
- LOC4324394 (beclin-1-like protein)
- LOC4327886 (TNF receptor-associated factor homolog 1b)
- LOC4331010 (serine/threonine-protein kinase VPS15)
- LOC4333557 (beclin-1-like protein)
- LOC4337982 (phosphatidylinositol 3-kinase, root isoform)
- LOC4339166 (vacuolar protein sorting 38)
- LOC4339268 (TNF receptor-associated factor homolog 1a)
- LOC4342067 (vacuolar protein sorting 38)
- LOC4343968 (uncharacterized LOC4343968)
- LOC4345232 (phosphatidylinositol 3-kinase, root isoform)
- LOC9269535 (TNF receptor-associated factor homolog 1a)
- LOC9271973 (beclin-1-like protein)

Phagophore expansion (35):
LOC4326644, LOC4340716, LOC4330978, LOC4326829, LOC4346226, LOC4340889, LOC4337435, LOC4347631, LOC4333022, LOC4343030, LOC4331182, LOC107276566, LOC4335044, LOC4344857, LOC9267916, LOC4337929, LOC4338754, LOC4328092, LOC_Os07g47410, LOC4340429, LOC9270245, LOC4327051, LOC107275726, LOC4332541, LOC4337356,
LOC4329846, LOC4334090, LOC4327346, LOC4349525, LOC9267420, LOC4332250, LOC4337052, LOC4325192, LOC4343365, LOC4336158

MapMan bin: Protein homeostasis > autophagy
Identifier: 19.3
Parent bin: Protein homeostasis
Child terms with annotated genes: Protein homeostasis > autophagy > initiation complex (8); Protein homeostasis > autophagy > nucleation complexes (12); Protein homeostasis > autophagy > phagophore expansion (35)
